1,6-anhydro-N-acetylmuramate degradation in Chromohalobacter beijerinckii

Class: Amino-sugar metabolism. Proteins placed by automatic annotation (unreviewed entries).

Member: anhydro-N-acetylmuramic acid kinase (EC 2.7.1.170). Genes: anmK (BTW10_09360, A0A1Q8TD00)
  1,6-anhydro-N-acetyl-beta-muramate + ATP + H2O = N-acetyl-D-muramate 6-phosphate + ADP + H(+) [RHEA:24952]
